superpathway of branched chain amino acid biosynthesis

Organism: Daucus carota subsp. Sativus
Source: CarrotCyc enzyme list, placed on PMN pathways by enzyme name (computationally predicted pathway/genome database)

Identifier: BRANCHED-CHAIN-AA-SYN-PWY
Synonyms: superpathway of L-leucine, L-valine, and L-isoleucine biosynthesis
Pathway class: Proteinogenic Amino Acid Biosynthesis
Sub-pathways: L-valine biosynthesis; L-isoleucine biosynthesis I (from threonine); L-leucine biosynthesis
Linked pathways: L-threonine -> L-threonine biosynthesis
Evidence in the reference record: computational

Steps:
[L-valine biosynthesis]
1. H+ + 2 pyruvate => (S)-2-acetolactate + CO2 (EC 2.2.1.6; ACETOLACTSYN-RXN)
   enzyme: acetolactate synthase, encoded by DCAR_007493, DCAR_005503, DCAR_021621, DCAR_019035
2. (S)-2-acetolactate + NADPH + H+ => (2R)-2,3-dihydroxy-3-methylbutanoate + NADP+ (EC 1.1.1.86; ACETOLACTREDUCTOISOM-RXN)
   enzyme: (2R)-2,3-dihydroxy-3-methylbutanoate:NADP+ oxidoreductase (isomerizing), encoded by DCAR_013065
3. (2R)-2,3-dihydroxy-3-methylbutanoate => 3-methyl-2-oxobutanoate + H2O (EC 4.2.1.9; DIHYDROXYISOVALDEHYDRAT-RXN)
   enzyme: 2,3-dihydroxy-isovalerate dehydratase, encoded by DCAR_031519
4. L-glutamate + 3-methyl-2-oxobutanoate <=> L-valine + 2-oxoglutarate (EC 2.6.1.42; BRANCHED-CHAINAMINOTRANSFERVAL-RXN)
   no enzyme is linked to this step in the database
[L-leucine biosynthesis]
5. acetyl-CoA + 3-methyl-2-oxobutanoate + H2O => (2S)-2-isopropylmalate + coenzyme A + H+ (EC 2.3.3.13; 2-ISOPROPYLMALATESYN-RXN)
   enzyme: 2-isopropylmalate synthase, encoded by DCAR_023912
6. (2S)-2-isopropylmalate <=> 2-isopropylmaleate + H2O (EC 4.2.1.33; 3-ISOPROPYLMALISOM-RXN)
   enzyme: (2S)-2-isopropylmalate hydro-lyase (2-isopropylmaleate-forming), encoded by DCAR_008502, DCAR_002274, DCAR_024295, DCAR_027353
7. 2-isopropylmaleate + H2O <=> (2R,3S)-3-isopropylmalate (EC 4.2.1.33; RXN-8991)
   enzyme: 3-isopropylmalate dehydratase, encoded by DCAR_008502, DCAR_002274, DCAR_024295, DCAR_027353
8. (2R,3S)-3-isopropylmalate + NAD+ => (2S)-2-isopropyl-3-oxosuccinate + NADH + H+ (EC 1.1.1.85; 3-ISOPROPYLMALDEHYDROG-RXN)
   enzyme: 3-isopropylmalate dehydrogenase, encoded by DCAR_021360
9. H+ + (2S)-2-isopropyl-3-oxosuccinate => 4-methyl-2-oxopentanoate + CO2 (RXN-7800; spontaneous)
10. L-glutamate + 4-methyl-2-oxopentanoate <=> L-leucine + 2-oxoglutarate (EC 2.6.1.6, 2.6.1.42; BRANCHED-CHAINAMINOTRANSFERLEU-RXN)
   enzyme: leucine transaminase, encoded by DCAR_014322, DCAR_003314, DCAR_029490, DCAR_024445, DCAR_025831
[L-isoleucine biosynthesis I (from threonine)]
11. L-threonine => (Z)-2-aminobutenoate + H2O (RXN-15122)
   enzyme: threonine deaminase, encoded by DCAR_017643, DCAR_020796
12. (Z)-2-aminobutenoate => 2-iminobutanoate (RXN-15121; spontaneous)
13. 2-iminobutanoate + H2O => 2-oxobutanoate + ammonium (EC 3.5.99.10; RXN-15123; spontaneous)
   follows step 11
14. H+ + pyruvate + 2-oxobutanoate => (S)-2-aceto-2-hydroxybutanoate + CO2 (EC 2.2.1.6; ACETOOHBUTSYN-RXN)
   no enzyme is linked to this step in the database
   follows step 11
15. H+ + (S)-2-aceto-2-hydroxybutanoate + NADPH => (R)-2,3-dihydroxy-3-methylpentanoate + NADP+ (EC 1.1.1.86; ACETOOHBUTREDUCTOISOM-RXN)
   no enzyme is linked to this step in the database
16. (R)-2,3-dihydroxy-3-methylpentanoate => (3S)-3-methyl-2-oxopentanoate + H2O (EC 4.2.1.9; DIHYDROXYMETVALDEHYDRAT-RXN)
   no enzyme is linked to this step in the database
17. L-glutamate + (3S)-3-methyl-2-oxopentanoate => L-isoleucine + 2-oxoglutarate (EC 2.6.1.42; BRANCHED-CHAINAMINOTRANSFERILEU-RXN)
   no enzyme is linked to this step in the database

Genes (19): DCAR_007493, DCAR_005503, DCAR_021621, DCAR_019035, DCAR_013065, DCAR_031519, DCAR_023912, DCAR_008502, DCAR_002274, DCAR_024295, DCAR_027353, DCAR_021360, DCAR_014322, DCAR_003314, DCAR_029490, DCAR_024445, DCAR_025831, DCAR_017643, DCAR_020796
